A KEGG organism pathway
Organism: Escherichia sp. E4742 (Prokaryotes > Bacteria > Enterobacteria > Escherichia)
Derived from the reference map by orthology, which does not show that the pathway is active here.

Reactions:
  L-Aspartate => 4-Phospho-L-aspartate. ATP + L-Aspartate <=> ADP + 4-Phospho-L-aspartate (R00480, EC 2.7.2.4). Catalysed by aspartate kinase: lysC (FEM44_12000); bifunctional aspartokinase / homoserine dehydrogenase 1: thrA (FEM44_14530); bifunctional aspartokinase / homoserine dehydrogenase 2: FEM44_11400.
  Sulfate => Adenylyl sulfate. ATP + Sulfate <=> Diphosphate + Adenylyl sulfate (R00529, EC 2.7.7.4). Catalysed by sulfate adenylyltransferase subunit 1: cysN (FEM44_03645); sulfate adenylyltransferase subunit 2: cysD (FEM44_03650).
  Pyruvate + L-Aspartate 4-semialdehyde => (2S,4S)-4-Hydroxy-2,3,4,5-tetrahydrodipicolinate. L-Aspartate 4-semialdehyde + Pyruvate <=> (2S,4S)-4-Hydroxy-2,3,4,5-tetrahydrodipicolinate + H2O (R10147, EC 4.3.3.7). Catalysed by 4-hydroxy-tetrahydrodipicolinate synthase: dapA (FEM44_02420).
  (2S,4S)-4-Hydroxy-2,3,4,5-tetrahydrodipicolinate => 2,3,4,5-Tetrahydrodipicolinate. 2,3,4,5-Tetrahydrodipicolinate + NAD+ + H2O <=> (2S,4S)-4-Hydroxy-2,3,4,5-tetrahydrodipicolinate + NADH + H+ (R04198, EC 1.17.1.8). Catalysed by 4-hydroxy-tetrahydrodipicolinate reductase: dapB (FEM44_14650).
  (2S,4S)-4-Hydroxy-2,3,4,5-tetrahydrodipicolinate => 2,3,4,5-Tetrahydrodipicolinate. 2,3,4,5-Tetrahydrodipicolinate + NADP+ + H2O <=> (2S,4S)-4-Hydroxy-2,3,4,5-tetrahydrodipicolinate + NADPH + H+ (R04199, EC 1.17.1.8). Catalysed by 4-hydroxy-tetrahydrodipicolinate reductase: dapB.

Other genes on the map:
  asd (FEM44_08135): aspartate-semialdehyde dehydrogenase [K00133; EC 1.2.1.11]

This pathway is Monobactam biosynthesis - Escherichia sp. E4742.
KEGG pathway esz00261
Class: Metabolism > Biosynthesis of other secondary metabolites

Monobactams are beta-lactam antibiotics containing a monocyclic beta-lactam nucleus, which is structurally different from penicillin and cephalosporin core structures with another fused ring. This diagram shows biosynthesis of nocardicin A, a naturally occurring monobactam, via the pentapeptide formed by condensation of L-4-hydroxyphenylglycine (L-pHPG), L-arginine and L-serine. Other naturally occurring monobactams are also shown but the biosynthetic pathway is not yet fully characterized. Sulfazecin and other 3-aminomonobactamic acid derivatives are derived from serine or threonine, and tabtoxinine-beta-lactam is a phytotoxin. Aztreonam, a synthetic monobactam originally isolated as SQ 26,180 from Chromobacterium violaceum, is the first clinically used monobactam.
